2804917.10 (emmamglass/ProbioticsAndWomensHealth), a genome-scale metabolic model of Corynebacterium pseudokroppenstedtii: subsystems with one or two reactions
The model file names no subsystems; reactions are grouped by the subsystem or pathway that their identifiers have in BiGG, VMH, KEGG or MetaCyc, so a group may be only a fragment of its pathway.
Gene identifiers with a prefix, such as cxe:FOB82_02240, appear to be sequence matches in KEGG and can belong to other species.

- (2E)-5-Methylhexa-2,4-dienoyl-CoA + H2O ⇌ 3-Hydroxy-5-methylhex-4-enoyl-CoA in the cytosol. 3-hydroxy-5-methylhex-4-enoyl-CoA hydro-lyase (EC 4.2.1.-, 4.2.1.17), encoded by cxe:FOB82_02240 or ckp:ckrop_0451 or ckp:ckrop_0257 or crd:CRES_0096.
- NAD + 3-Hydroxy-5-methylhex-4-enoyl-CoA ⇌ 5-Methyl-3-oxo-4-hexenoyl-CoA + NADH + H+ in the cytosol. 3-hydroxy-5-methylhex-4-enoyl-CoA:NAD+ oxidoreductase (EC 1.1.1.35), encoded by ckp:ckrop_0257.
Subsystem: Geraniol degradation

- 3-Hydroxybutanoyl-CoA ⇌ H2O + Crotonyl-CoA in the cytosol. Atech2 (EC 4.2.1.119, 4.2.1.17, 4.2.1.55), encoded by cxe:FOB82_02240 or ckp:ckrop_0451 or dex:HWD60_13890 or crd:CRES_0096.
Subsystem: unsaturated, even numbered fatty acid beta-oxidation

- Plasmenylethanolamine + H2O ⇌ 1-Alkenyl-2-acylglycerol + H+ + Phosphoethanolamine in the cytosol. Plasmenylethanolamine ethanolamine phosphohydrolase (EC 3.1.4.3), encoded by tpr:Tpau_2452.
- H2O + Plasmenylethanolamine ⇌ 2-Acyl-1-(1-alkenyl)-sn-glycero-3-phosphate + H+ + Aminoethanol in the cytosol. R07385 (EC 3.1.4.4), encoded by jaj:EKL02_12380.
Subsystem: Ether lipid metabolism

- NAD + Pyruvate + CoA ⇌ NADH + CO2 + Acetyl-CoA in the cytosol. Pyruvate Dehydrogenase (EC 1.2.1.-, 1.2.1.M10, 1.2.4.1), encoded by ckp:ckrop_1731 or ppd:Ppro_1027 or gba:J421_2667 or fpla:A4U99_15015 or mac:MA_1652 or cthm:CFE_2278 or ckp:ckrop_1969 or ckp:ckrop_0674.
Subsystem: pyruvate fermentation to acetate and lactate I

- ATP + L-Glutamine + Glu-tRNA(Gln) + H2O ⇌ ADP + L-Glutamate + Gln-tRNA(Gln) + Phosphate + H+ in the cytosol. Glu-Trna(Gln):L-Glutamine Amido-Ligase(Adp-Forming) (EC 6.3.5.7), encoded by ckp:ckrop_1253 or ckp:ckrop_1246 or ckp:ckrop_1252.
- Asn-tRNA(Asn) + ADP + Phosphate + L-Glutamate + 2 H+ ⇌ Asp-tRNA(Asn) + H2O + ATP + L-Glutamine in the cytosol. Asp-tRNA(Asn):L-glutamine amido-ligase (ADP-forming) (EC 6.3.5.6), encoded by ckp:ckrop_1253 or ckp:ckrop_1246 or ckp:ckrop_1252.
Subsystem: Aminoacyl-tRNA biosynthesis

- Inositol 1-phosphate + H2O → L-Inositol + Phosphate in the cytosol. 1D-myo-Inositol 1-phosphate phosphohydrolase (EC 3.1.3.25), encoded by ckp:ckrop_1059 or ckp:ckrop_0792.
- Inositol 4-phosphate + H2O → Phosphate + L-Inositol in the cytosol. 1D-myo-Inositol 4-phosphate phosphohydrolase (EC 3.1.3.25), encoded by ckp:ckrop_1059 or ckp:ckrop_0792.
Subsystem: Inositol phosphate metabolism

- Chorismate + L-Glutamine ⇌ 2-amino-2-deoxyisochorismic acid + L-Glutamate in the cytosol. (2S)-2-Amino-4-Deoxychorismate:L-Glutamate Aminotransferase (EC 2.6.1.86), encoded by mste:MSTE_00260.
Subsystem: phenazine-1-carboxylate biosynthesis

- 4'-Hydroxyacetophenone + NADPH + O2 → 4-Hydroxyphenylacetate + H2O + NADP in the cytosol. 4-Hydroxyacetophenone Monooxygenase (EC 1.14.13.84), encoded by gom:D7316_04655 or gta:BCM27_19035.
Subsystem: Bisphenol degradation

- Isochorismate + H2O ⇌ 2,3-Dihydroxy-2,3-dihydrobenzoate + Pyruvate in the cytosol. Isochorismate pyruvate-hydrolase (EC 3.3.2.1), encoded by bcx:BCA_2438 or cgk:CGERO_09110.
- NAD + 2,3-Dihydroxy-2,3-dihydrobenzoate → 2,3-Dihydroxybenzoate + NADH + H+ in the cytosol. (2S,3S)-2,3-dihydro-2,3-dihydroxybenzoate:NAD+ oxidoreductase (EC 1.3.1.28), encoded by ckp:ckrop_1819.
Subsystem: Biosynthesis of siderophore group nonribosomal peptides

- Chloral hydrate + NADH + H+ ⇌ Trichloroethanol + H2O + NAD in the cytosol. Trichloroethanol:NAD+ oxidoreductase (EC 1.1.1.1), encoded by bal:BACI_c34570 or lros:LROSL1_0550.
Subsystem: Metabolism of xenobiotics by cytochrome P450

- (2-Naphthyl)methanol + NAD ⇌ 2-Naphthaldehyde + NADH + H+ in the cytosol. Alcohol:Nad+ Oxidoreductase (EC 1.1.1.1), encoded by bal:BACI_c34570 or lros:LROSL1_0550.
- 1-Naphthalenemethanol + NAD ⇌ 1-Naphthaldehyde + NADH + H+ in the cytosol. 1-Hydroxymethylnaphthalene:Nad+ Oxidoreductase (EC 1.1.1.1), encoded by bal:BACI_c34570 or lros:LROSL1_0550.
Subsystem: Naphthalene degradation

- Retinol + NAD ⇌ Retinal + NADH + H+ in the cytosol. Retinol Dehydrogenase (EC 1.1.1.1, 1.1.1.105), encoded by bal:BACI_c34570 or lros:LROSL1_0550.
Subsystem: Retinol metabolism

- Acrylamide + H2O → Acrylate + NH3 in the cytosol. Acrylamidase (EC 3.5.1.4), encoded by lagg:B0E33_10030 or ckp:ckrop_0118.
- 3-Vinylcatechol + O2 → 2-Hydroxy-6-oxoocta-2,4,7-trienoate + H+ in the cytosol. rxn03704 (EC 1.13.11.2), encoded by amd:AMED_7313.
Subsystem: Styrene degradation

- Benzamide + H2O → Benzoate + NH3 in the cytosol. Acylamide aminohydrolase (EC 3.5.1.4), encoded by lagg:B0E33_10030 or ckp:ckrop_0118.
- Benzoyl phosphate + H2O → Phosphate + H+ + Benzoate in the cytosol. Benzoyl phosphate phosphohydrolase (EC 3.6.1.7), encoded by ckp:ckrop_1194.
Subsystem: Aminobenzoate degradation

- UDP-N-acetylglucosamine + Undecaprenylphosphate ⇌ Undecaprenyl diphospho N-acetyl-glucosamine + UMP in the cytosol. Udp-N-Acetyl-D-Glucosamine:Undecaprenyl-Phosphate N-Acetyl-D-Glucosamine Phosphotransferase (EC 2.7.8.33), encoded by ckp:ckrop_1282.
Subsystem: enterobacterial common antigen biosynthesis

- D-fructose-6-phosphate + Glyceraldehyde3-phosphate ⇌ D-Xylulose5-phosphate + D-Erythrose4-phosphate in the cytosol. Transketolase, Putative (EC 2.2.1.1), encoded by ckp:ckrop_0959.
- Glycerone-phosphate + D-Erythrose4-phosphate ⇌ Sedoheptulose 1,7-bisphosphate in the cytosol. Sedoheptulose 1,7-Bisphosphate D-Glyceraldehyde-3-Phosphate-Lyase (EC 4.1.2.-, 4.1.2.13), encoded by ckp:ckrop_0778.
Subsystem: Carbon fixation in photosynthetic organisms

- GDP-mannose + Dolichyl phosphate + H+ ⇌ Dolichyl phosphate D-mannose + GDP in the cytosol. GDPmannose:dolichyl-phosphate O-beta-D-mannosyltransferase (EC 2.4.1.83), encoded by sat:SYN_02391 or ckp:ckrop_0895.
- UDP-glucose + H+ + Dolichyl phosphate ⇌ Dolichyl beta-D-glucosyl phosphate + UDP in the cytosol. Dolichyl-phosphate beta-glucosyltransferase (EC 2.4.1.117), encoded by ttr:Tter_0104.
Subsystem: N-Glycan biosynthesis

- Molybdopterin + ATP ⇌ 5'-O-{[({[(5aR,8R,9aR)-2-amino-4-oxo-6-sulfanyl-7-sulfido-3,5,5a,8,9a,10-hexahydro-4H-pyrano[3,2-g]pteridin-8-yl]methoxy}phosphinato)oxy]phosphinato}adenosine + PPi in the cytosol. ATP:molybdopterin adenylyltransferase (EC 2.7.7.75), encoded by keb:GXN75_01960 or rpne:NCTC8284_03738.
- Molybdate + 5'-O-{[({[(5aR,8R,9aR)-2-amino-4-oxo-6-sulfanyl-7-sulfido-3,5,5a,8,9a,10-hexahydro-4H-pyrano[3,2-g]pteridin-8-yl]methoxy}phosphinato)oxy]phosphinato}adenosine + H+ ⇌ Mo-molybdopterin + H2O + AMP in the cytosol. Adenylyl-Molybdopterin:Molybdate Molybdate Transferase (Amp-Forming) (EC 2.10.1.1), encoded by iva:Isova_2221 or ckp:ckrop_0492 or aai:AARI_04680.
Subsystem: molybdenum cofactor biosynthesis

- 3-Hydroxybutanoyl-CoA + NADP ⇌ Acetoacetyl-CoA + NADPH + H+ in the cytosol. (S)-3-Hydroxybutanoyl-CoA:NADP+ oxidoreductase (EC 1.1.1.157, 1.1.1.36), encoded by ckp:ckrop_1338.
Subsystem: acetyl-CoA fermentation to butanoate II

- H+ + H2CO3 ⇌ H2O + CO2 in the cytosol. Carbonic acid hydro-lyase (EC 4.2.1.1), encoded by ckp:ckrop_0339 or mrm:A7982_13556.
Subsystem: cyanate degradation

- 5-Hydroxyferuloyl-CoA + S-Adenosyl-L-methionine ⇌ Sinapoyl-CoA + S-Adenosyl-homocysteine + H+ in the cytosol. S-Adenosyl-L-Methionine:Caffeoyl-Coa 3-O-Methyltransferase (EC 2.1.1.104), encoded by npu:Npun_R3683.
- beta-D-Glucosyl-2-coumarinate + H2O ⇌ beta-D-Glucose + 2-Coumarinate in the cytosol. Beta-D-Glucosyl-2-Coumarinate Glucohydrolase (EC 3.2.1.21), encoded by lxy:O159_27230 or mfol:DXT68_14260 or ckp:ckrop_1985.
Subsystem: Phenylpropanoid biosynthesis

- 15(S)-HPETE + 2 GSH → Oxidized glutathione + 15(S)-HETE + H2O in the cytosol. Glutathione: 15-HPETE oxidoreductase (EC 1.11.1.9), encoded by ckp:ckrop_0375.
- 5(S)-HPETE + 2 GSH → 5-HETE + H2O + Oxidized glutathione in the cytosol. Glutathione: 5-HPETE oxidoreductase (EC 1.11.1.9), encoded by ckp:ckrop_0375.
Subsystem: Arachidonic acid metabolism

- Plicamycin → 4'-keto-mithramycin + 2 H+ in the cytosol. R09354, encoded by ag:CAK50787.
Subsystem: Biosynthesis of type II polyketide products

- 4-Methylcatechol + O2 → 2-Hydroxy-5-methyl-cis,cis-muconic semialdehyde + H+ in the cytosol. 4-Methylcatechol:oxygen 2,3-oxidoreductase(decyclizing) (EC 1.13.11.2), encoded by amd:AMED_7313.
- 3-Methylcatechol + O2 → 2-Hydroxy-6-oxo-hept-2,4-dienoate + H+ in the cytosol. 3-Methylcatechol:oxygen 2,3-oxidoreductase(decyclizing) (EC 1.13.11.2), encoded by amd:AMED_7313.
Subsystem: Xylene degradation

- Glycerone + Phosphoenolpyruvate → Pyruvate + Glycerone-phosphate in the cytosol. Phosphoenolpyruvate:glycerone phosphotransferase (EC 2.7.1.121), encoded by ckp:ckrop_0150 or ckp:ckrop_0152 or csp:WM42_2512 or ckp:ckrop_0151 or lne:FZC33_06400.
Subsystem: glycerol degradation V

- NAD + CoA + 2-Oxoglutarate ⇌ NADH + CO2 + Succinyl-CoA in the cytosol. 2-Oxoglutarate dehydrogenase complex (EC 1.2.1.M9, 1.2.4.2, 1.8.1.4), encoded by cdi:DIP1002 or fpla:A4U99_15015 or mac:MA_1652 or ckp:ckrop_0700 or cthm:CFE_2278 or ckp:ckrop_1969.
Subsystem: superpathway of cytosolic glycolysis (plants), pyruvate dehydrogenase and TCA cycle

- NADP + Propionyl-CoA ⇌ NADPH + H+ + Acrylyl-CoA in the cytosol. Propanoyl-Coa:Nadp+ 2-Oxidoreductase, Nucleus (EC 1.3.1.-, 1.3.1.84), encoded by msd:MYSTI_03692 or doe:DENOEST_2465.
Subsystem: Carbon fixation pathways in prokaryotes

- ATP + CoA + Propionate → PPi + AMP + H+ + Propionyl-CoA in the cytosol. Propionate--Coa Ligase (EC 6.2.1.1, 6.2.1.17), encoded by abf:AMK58_23185.
Subsystem: beta-alanine biosynthesis II

- N-Cyclohexylformamide + H+ ⇌ Cyclohexyl isocyanide + H2O in the cytosol. N-cyclohexylformamide hydro-lyase (EC 4.2.1.103), encoded by nal:B005_4799.
Subsystem: Caprolactam degradation

- Clavulanate-9-aldehyde + NADPH + H+ ⇌ Clavulanate + NADP in the cytosol. clavulanate:NADP+ oxidoreductase, encoded by sclf:BB341_07840.
Subsystem: Clavulanic acid biosynthesis

- 5-Fluoromuconolactone + H2O ⇌ F- + 2 H+ + Maleylacetate in the cytosol. 5-fluoromuconolactone lactonohydrolase (EC 3.1.1.45), encoded by dpg:DESPIGER_0862.
- 4-Fluoromuconolactone + H2O ⇌ 2 H+ + F- + Maleylacetate in the cytosol. 4-fluoromuconolactone lactonohydrolase (EC 3.1.1.45), encoded by dpg:DESPIGER_0862.
Subsystem: Fluorobenzoate degradation

- 2-Chloro-5-methyl-cis-dienelactone + H2O ⇌ 2-Chloro-5-methylmaleylacetate + H+ in the cytosol. Dienelactone Hydrolase (EC 3.1.1.45), encoded by dpg:DESPIGER_0862.
- 3-Chloro-2-methylmaleylacetate + H+ → 3-Chloro-2-methyldienelactone + H2O in the cytosol. Dienelactone Hydrolase (EC 3.1.1.45), encoded by dpg:DESPIGER_0862.
Subsystem: Toluene degradation

- (1S,2R,3R,4S,5S,6R)-2,3,4,5,6-pentahydroxycyclohexyl 2-{[N-acetyl-S-(hydroxymethyl)-L-cysteinyl]amino}-2-deoxy-alpha-D-glucopyranoside + NAD ⇌ S-Formylmycothiol + NADH + H+ in the cytosol. S-(Hydroxymethyl)Mycothiol:Nad+ Oxidoreductase (EC 1.1.1.306), encoded by ckp:ckrop_1021 or bfa:Bfae_21860.
Subsystem: methanol oxidation to carbon dioxide

- Glucurone + 2 H2O + NAD ⇌ D-Glucarate + NADH + 3 H+ in the cytosol. D-Glucuronolactone:NAD+ oxidoreductase (EC 1.2.1.3), encoded by sld:T261_0279.
Subsystem: Ascorbate and aldarate metabolism

- (R)-3-Hydroxybutanoate + NAD ⇌ Acetoacetate + NADH + H+ in the cytosol. 3-Hydroxybutanoate:Nad+ Oxidoreductase, Glyoxysome (EC 1.1.1.30), encoded by ckp:ckrop_0335.
- H2O + Acetyl-CoA + Acetoacetyl-CoA → CoA + H+ + HMG-CoA in the cytosol. Hydroxymethylglutaryl Coa Synthase, Mitochondrial (EC 2.3.3.10, 4.1.3.5), encoded by ckp:ckrop_0032.
Subsystem: Synthesis and degradation of ketone bodies

- Aminofructose 6-phosphate + ribose-5-phosphate ⇌ Iminoerythrose 4-phosphate + Sedoheptulose7-phosphate in the cytosol. 1-deoxy-1-imino-D-erythrose 4-phosphate synthase (EC 2.2.1.1), encoded by ckp:ckrop_0959.
Subsystem: Biosynthesis of ansamycins

- O-Acetyl-L-serine + Selenide ⇌ Acetate + Selenocysteine in the cytosol. O3-Acetyl-L-serine acetate-lyase (adding hydrogen sulfide) (EC 2.5.1.47), encoded by ckp:ckrop_0419.
Subsystem: superpathway of seleno-compound metabolism

- 1,4-Androstadiene-3,17-dione + NADH + O2 + H+ → 9alpha-Hydroxyandrosta-1,4-diene-3,17-dione + H2O + NAD in the cytosol. Androsta-1,4-Diene-3,17-Dione,Nadh:Oxygen Oxidoreductase (9Alpha-Hydroxylating) (EC 1.14.13.142), encoded by salu:DC74_7443.
Subsystem: Steroid degradation

- dTDP-6-deoxy-D-allose + 5-O-beta-D-Mycaminosyltylonolide ⇌ Demethyllactenocin + dTDP in the cytosol. rxn04312 (EC 2.4.1.317), encoded by ag:CAA06512.
Subsystem: Biosynthesis of 12-, 14- and 16-membered macrolides

- Sulfatide + H2O ⇌ Sulfate + H+ + Cerebroside in the cytosol. Sulfatide sulfohydrolase (EC 3.1.6.1, 3.1.6.8), encoded by vir:X953_15095.
- Cerebroside + 5-acetamido-3,5-dideoxy-D-glycero-beta-D-galacto-non-2-ulopyranosonate ⇌ GM4 + H2O in the cytosol. Acylneuraminyl hydrolase (EC 3.2.1.18), encoded by ckp:ckrop_1872.
Subsystem: Sphingolipid metabolism

- NADPH + FMN + H+ ⇌ NADP + FMNH2 in the cytosol. FMN reductase (EC 1.5.1.-, 1.5.1.29, 1.5.1.38), encoded by ckp:ckrop_1423.
Subsystem: Butirosin and neomycin biosynthesis

- Demethylphosphinothricin + Acetyl-CoA ⇌ N-Adpt + CoA + H+ in the cytosol. acetyl-CoA:demethylphosphinothricin N-acetyltransferase (EC 2.3.1.-, 2.3.1.183), encoded by strc:AA958_19955.
Subsystem: Phosphonate and phosphinate metabolism

- 2 Reduced-ferredoxins + 3 H+ + H2S + L-Aspartate4-semialdehyde ⇌ 2 Oxidized-ferredoxins + H2O + Homocysteine in the cytosol. rxn41427_c (EC 2.8.1.m), no gene assigned.
Subsystem: L-methionine biosynthesis IV (archaea)

- 2 Fe2+ [extracellular] ⇌ 2 Fe2+ [cytosol]. RXN-9458.ce, no gene assigned.
Subsystem: iron reduction and absorption

- Pyruvate + L-Aspartate4-semialdehyde → Dihydrodipicolinate + 2 H2O + H+ in the cytosol. L-Aspartate-4-Semialdehyde Hydro-Lyase (Adding Pyruvate And Cyclizing) (EC 4.2.1.52), no gene assigned.
Subsystem: L-lysine biosynthesis I

- 16 H2O + 16 ATP + N2 + 8 Reduced-ferredoxins ⇌ 16 ADP + 16 Phosphate + 2 NH3 + 6 H+ + H2 + 8 Oxidized-ferredoxins in the cytosol. NITROGENASE-RXN (EC 1.18.6.1), no gene assigned.
Subsystem: nitrogen fixation I (ferredoxin)